Gut microbiome atlas model msp_1359: Methane metabolism
Organism: unclassified Clostridiales 2 (metagenomic species pangenome msp_1359)
3 reactions.
The model file names no subsystems; reactions are grouped by the subsystem or pathway that their identifiers have in BiGG, VMH, KEGG or MetaCyc, so a group may be only a fragment of its pathway.

- ATP + D-fructose-6-phosphate -> ADP + D-fructose-1,6-bisphosphate in the cytosol. ATP:D-fructose-6-phosphate 1-phosphotransferase (EC 2.7.1.11), no gene assigned.
- H2O + D-fructose-1,6-bisphosphate -> Phosphate + H+ + D-fructose-6-phosphate in the cytosol. D-Fructose-1,6-bisphosphate 1-phosphohydrolase (EC 3.1.3.11), no gene assigned.
- D-fructose-1,6-bisphosphate <-> Glycerone-phosphate + Glyceraldehyde3-phosphate in the cytosol. D-Fructose-1,6-bisphosphate D-glyceraldehyde-3-phosphate-lyase (EC 4.1.2.13), no gene assigned.